Pathway: Starch and sucrose metabolism - Pantoea sp. At-9b
KEGG pathway pao00500
Organism: Pantoea sp. At-9b (Prokaryotes > Bacteria > Enterobacteria > Pantoea)
The steps and any description are KEGG's general ones. This genome's genes are matched to them by orthology.
Class: Metabolism > Carbohydrate metabolism

Trehalose biosynthesis, D-glucose-1P => trehalose (module M00565, complete in this genome):
1. D-Glucose 1-phosphate => ADP-glucose. ATP + D-Glucose 1-phosphate <=> Diphosphate + ADP-glucose (R00948, EC 2.7.7.27). Catalysed by glucose-1-phosphate adenylyltransferase: Pat9b_0245.
2. ADP-glucose => Amylose. ADP-glucose + Amylose <=> ADP + Amylose (R02421, EC 2.4.1.21). Catalysed by starch synthase: Pat9b_0246.
3. Amylose <=> Starch (R02110, EC 2.4.1.18). Catalysed by 1,4-alpha-glucan branching enzyme: Pat9b_0243.
4. Starch => Maltodextrin. Starch + n H2O <=> (n+1) Maltodextrin (R11261, EC 3.2.1.68). Catalysed by isoamylase: Pat9b_5745.
5. Maltodextrin <=> 1-alpha-D-[(1->4)-alpha-D-Glucosyl](n-1)-alpha-D-glucopyranoside (R01824, EC 5.4.99.15). Catalysed by (1->4)-alpha-D-glucan 1-alpha-D-glucosylmutase: Pat9b_5744.
6. 1-alpha-D-[(1->4)-alpha-D-Glucosyl](n-1)-alpha-D-glucopyranoside => alpha,alpha-Trehalose. 1-alpha-D-[(1->4)-alpha-D-Glucosyl](n-1)-alpha-D-glucopyranoside + H2O <=> alpha,alpha-Trehalose + Maltodextrin (R11256, EC 3.2.1.141). Catalysed by maltooligosyltrehalose trehalohydrolase: Pat9b_5743.

Glycogen degradation, glycogen => glucose-6P (module M00855, complete in this genome):
1. Starch => D-Glucose 1-phosphate. Starch + Orthophosphate <=> Amylose + D-Glucose 1-phosphate (R02111, EC 2.4.1.1). Catalysed by glycogen phosphorylase: Pat9b_0247, Pat9b_3713, Pat9b_5619; 4-alpha-glucanotransferase: Pat9b_3712, Pat9b_5620; glycogen debranching enzyme: Pat9b_0244.
2. D-Glucose 1-phosphate <=> D-Glucose 6-phosphate (R08639, EC 5.4.2.2). Catalysed by phosphoglucomutase: Pat9b_1097.

Further reactions:
  D-Glucose 1-phosphate => UDP-glucose. UTP + D-Glucose 1-phosphate <=> Diphosphate + UDP-glucose (R00289, EC 2.7.7.9). Catalysed by UTP--glucose-1-phosphate uridylyltransferase: Pat9b_2183, Pat9b_2585.
  D-Glucose => D-Glucose 6-phosphate. ATP + D-Glucose <=> ADP + D-Glucose 6-phosphate (R00299, EC 2.7.1.2). Catalysed by glucokinase: Pat9b_2817.
  alpha,alpha-Trehalose => D-Glucose. alpha,alpha-Trehalose + H2O <=> 2 D-Glucose (R00010, EC 3.2.1.28). Catalysed by alpha,alpha-trehalase: Pat9b_1557, Pat9b_3281.
  D-Glucose 6-phosphate <=> D-Fructose 6-phosphate (R00771, EC 5.3.1.9). Catalysed by glucose-6-phosphate isomerase: Pat9b_0237.
  UDP-glucose + D-Glucose 6-phosphate => alpha,alpha'-Trehalose 6-phosphate. UDP-glucose + alpha-D-Glucose 6-phosphate <=> UDP + alpha,alpha'-Trehalose 6-phosphate (R02737, EC 2.4.1.15). Catalysed by trehalose 6-phosphate synthase: Pat9b_0421, Pat9b_1597.
  alpha,alpha'-Trehalose 6-phosphate => alpha,alpha-Trehalose. alpha,alpha'-Trehalose 6-phosphate + H2O <=> alpha,alpha-Trehalose + Orthophosphate (R02778, EC 3.1.3.12). Catalysed by trehalose 6-phosphate phosphatase: Pat9b_1596.
  alpha,alpha-Trehalose => alpha,alpha'-Trehalose 6-phosphate. alpha,alpha-Trehalose + Protein N(pi)-phospho-L-histidine <=> alpha,alpha'-Trehalose 6-phosphate + Protein histidine (R02780, EC 2.7.1.201). Catalysed by sugar PTS system EIIA component: Pat9b_2840.
  Cellobiose => D-Glucose. Cellobiose + H2O <=> 2 D-Glucose (R00306, EC 3.2.1.21). Catalysed by beta-glucosidase: Pat9b_1193, Pat9b_5447.
  Cellobiose => 6-Phospho-beta-D-glucosyl-(1,4)-D-glucose. Protein N(pi)-phospho-L-histidine + Cellobiose <=> Protein histidine + 6-Phospho-beta-D-glucosyl-(1,4)-D-glucose (R11172, EC 2.7.1.205). Catalysed by cellobiose PTS system EIIA component: Pat9b_3159, Pat9b_4248, Pat9b_4385; cellobiose PTS system EIIB component: Pat9b_3156, Pat9b_4246, Pat9b_4388; cellobiose PTS system EIIC component: Pat9b_3158, Pat9b_4247, Pat9b_4387.
  6-Phospho-beta-D-glucosyl-(1,4)-D-glucose => D-Glucose 6-phosphate + D-Glucose. 6-Phospho-beta-D-glucosyl-(1,4)-D-glucose + H2O <=> D-Glucose + D-Glucose 6-phosphate (R00839, EC 3.2.1.86). Catalysed by 6-phospho-beta-glucosidase: Pat9b_4251; 6-phospho-beta-glucosidase: Pat9b_0409, Pat9b_3157, Pat9b_4243, Pat9b_4249, Pat9b_4386, Pat9b_4392, Pat9b_5888.
  Cellodextrin => Cellobiose + D-Glucose. Cellodextrin + (n-2) H2O <=> (n-2) D-Glucose + Cellobiose (R02887, EC 3.2.1.21). Catalysed by beta-glucosidase: Pat9b_1193, Pat9b_5447.
  Starch <=> Dextrin + Maltose (R02112, EC 3.2.1.1). Catalysed by alpha-amylase: Pat9b_4889.
  Maltose => Maltose 6'-phosphate. Protein N(pi)-phospho-L-histidine + Maltose <=> Protein histidine + Maltose 6'-phosphate (R04111, EC 2.7.1.208). Catalysed by sugar PTS system EIIA component: Pat9b_2840; maltose/glucose PTS system EIICB component: Pat9b_1757, Pat9b_2058.
  Maltose => D-Glucose + Amylose. Amylose + n D-Glucose <=> n Maltose (R05196, EC 2.4.1.25). Catalysed by 4-alpha-glucanotransferase: Pat9b_3712, Pat9b_5620.
  Maltodextrin => Maltose. Maltodextrin + H2O <=> Maltose (R11262, EC 3.2.1.1). Catalysed by alpha-amylase: Pat9b_4889.
  Sucrose => D-Glucose + D-Fructose. Sucrose + H2O <=> D-Fructose + D-Glucose (R00801, EC 3.2.1.26). Catalysed by beta-fructofuranosidase: Pat9b_4146.
  D-Fructose => D-Fructose 6-phosphate. ATP + D-Fructose <=> ADP + D-Fructose 6-phosphate (R00760, EC 2.7.1.4). Catalysed by fructokinase: Pat9b_0890, Pat9b_4143.
  Sucrose => Sucrose 6-phosphate. Sucrose + Protein N(pi)-phospho-L-histidine <=> Sucrose 6-phosphate + Protein histidine (R00811, EC 2.7.1.211). Catalysed by sucrose PTS system EIIBCA or EIIBC component: Pat9b_4145.
  Sucrose 6-phosphate => D-Fructose + D-Glucose 6-phosphate. Sucrose 6-phosphate + H2O <=> D-Fructose + D-Glucose 6-phosphate (R03921, EC 3.2.1.26). Catalysed by beta-fructofuranosidase: Pat9b_4146.
  UDP-glucose => Cellulose. UDP-glucose + Cellulose <=> UDP + Cellulose (R02889, EC 2.4.1.12). Catalysed by cellulose synthase (UDP-forming): Pat9b_0114, Pat9b_0122.
  beta-D-Glucoside => D-Glucose. beta-D-Glucoside + H2O <=> D-Glucose + ROH (R03527, EC 3.2.1.21). Catalysed by beta-glucosidase: Pat9b_1193, Pat9b_5447.

Modules complete in this genome:
  Trehalose biosynthesis, D-glucose-1P => trehalose (M00565)
  Glycogen degradation, glycogen => glucose-6P (M00855)
  Glycogen biosynthesis, glucose-1P => glycogen/starch (M00854)
